P4ha3
Organism: Mus musculus (translated from human by orthology)
Identifier: D6RFD3

Regulation collected from pathway and interaction resources:
- Ar (Androgen receptor) regulates transcription of P4ha3 [HTRIdb; PMID 20610535]
- Foxp3 (Forkhead box protein P3) regulates transcription of P4ha3 [HTRIdb; PMID 20554955]
- Binding partners, no direction known: Hgs [HuRI, IntAct; PMID 25416956, 32296183]; Magea13 [HuRI, IntAct; PMID 31515488, 32296183]; Magea14 [HuRI, IntAct; PMID 31515488, 32296183]; Nutm1 [HuRI, IntAct; PMID 25416956, 31515488]; P4hb [HINT, HPRD; PMID 14500733, 33961781, 12874193]; Zbtb7b [HINT, HuRI; PMID 33961781]; Zc3h12a [HuRI, IntAct; PMID 25416956, 32296183]